Organism: Bradyrhizobium daqingense. Proteins placed by automatic annotation (unreviewed entries).

Sub-pathway: protein N(6)-(lipoyl)lysine from octanoyl-[acyl-carrier-protein]
Step 1 of 2: lipoyl(octanoyl) transferase (EC 2.3.1.181). Genes: lipB (IQ17_01449, A0A562LLX2)
  octanoyl-[ACP] + L-lysyl-[protein] = N(6)-octanoyl-L-lysyl-[protein] + holo-[ACP] + H(+) [RHEA:17665]
Step 2 of 2: lipoyl synthase (EC 2.8.1.8). Genes: lipA (IQ17_05298, A0A562KVZ5), lipA (IQ17_03359, A0A562LC15)
  [[Fe-S] cluster scaffold protein carrying a second [4Fe-4S](2+) cluster] + N(6)-octanoyl-L-lysyl-[protein] + 2 oxidized [2Fe-2S]-[ferredoxin] + 2 S-adenosyl-L-methionine + 4 H(+) = [[Fe-S] cluster scaffold protein] + N(6)-[(R)-dihydrolipoyl]-L-lysyl-[protein] + 4 Fe(3+) + 2 hydrogen sulfide + 2 5'-deoxyadenosine + 2 L-methionine + 2 reduced [2Fe-2S]-[ferredoxin] [RHEA:16585]

Pathway: protein lipoylation via endogenous pathway (protein modification) in Bradyrhizobium daqingense.
